MapMan bin: Lipid metabolism > lipid trafficking > endoplasmic reticulum-plastid lipid transfer > phospholipid transverse translocation
Species: Fragaria vesca
Database: MapMan bin assignment (PLAZA 5.0)
Identifier: 5.8.2.1
Parent bin: Lipid metabolism > lipid trafficking > endoplasmic reticulum-plastid lipid transfer
Child terms with annotated genes: Lipid metabolism > lipid trafficking > endoplasmic reticulum-plastid lipid transfer > phospholipid transverse translocation > ALA-ALIS flippase complex (12); Lipid metabolism > lipid trafficking > endoplasmic reticulum-plastid lipid transfer > phospholipid transverse translocation > phospholipid scramblase (3)

Lipid metabolism > lipid trafficking > endoplasmic reticulum-plastid lipid transfer > phospholipid transverse translocation > ALA-ALIS flippase complex (12):
FvH4_1g27280, FvH4_3g05160, FvH4_3g11830, FvH4_3g14090, FvH4_4g28450, FvH4_4g35440, FvH4_5g12920, FvH4_5g29681, FvH4_6g09700, FvH4_6g34000, FvH4_6g50810, FvH4_7g05080

Lipid metabolism > lipid trafficking > endoplasmic reticulum-plastid lipid transfer > phospholipid transverse translocation > phospholipid scramblase (3):
FvH4_7g33590, FvH4_7g33592, FvH4_7g33593
